A KEGG organism pathway
Organism: Veillonella parvula (Prokaryotes > Bacteria > other Bacillota > Veillonella)
The steps and any description are KEGG's general ones. This genome's genes are matched to them by orthology.

Reactions:
  Phenylpyruvate <=> L-Phenylalanine. L-Phenylalanine + 2-Oxoglutarate <=> Phenylpyruvate + L-Glutamate (R00694, EC 2.6.1.1, 2.6.1.9). Catalysed by aspartate aminotransferase: Vpar_0075; histidinol-phosphate aminotransferase: Vpar_0132.
  D-Phenylalanine <=> Phenylpyruvate. D-Phenylalanine + 2-Oxoglutarate <=> Phenylpyruvate + D-Glutamate (R01582, EC 2.6.1.21). Catalysed by D-alanine transaminase: Vpar_0421.

Name of this pathway: Phenylalanine metabolism - Veillonella parvula
KEGG pathway vpr00360
Class: Metabolism > Amino acid metabolism
